DUMP biosynthesis in Shewanella canadensis

Class: Pyrimidine metabolism. Proteins placed by automatic annotation (unreviewed entries).

Sub-pathway: dUMP from dCTP (dUTP route)
Step 2 of 2: dUTP diphosphatase (EC 3.6.1.23). Genes: dut (EKG38_23515, A0A3S0KS43)
  dUTP + H2O = dUMP + diphosphate + H(+) [RHEA:10248]
